S-adenosylmethioninamine biosynthesis in Tetrapyrgos nigripes

Class: Amine and polyamine biosynthesis. Proteins placed by automatic annotation (unreviewed entries).

Other members. Genes: D9758_001853 (A0A8H5LUM3)
